MapMan bin: Protein biosynthesis > organelle translation machineries > mitochondrial ribosome > small subunit proteome > mtRPS16 component
Species: Chondrus crispus
Database: MapMan bin assignment (Mercator4 X4, Ensembl Plants 39)
Identifier: 17.6.1.2.14
Parent bin: Protein biosynthesis > organelle translation machineries > mitochondrial ribosome > small subunit proteome

Genes assigned to this bin (2):
- CHC_T00001153001 (hypothetical protein)
- CHC_T00004953001 (hypothetical protein)
